Adenosylcobalamin biosynthesis in Planococcus donghaensis

Class: Cofactor biosynthesis. Proteins placed by automatic annotation (unreviewed entries).

Sub-pathway: adenosylcobalamin from cob(II)yrinate a,c-diamide
Step 2 of 7: corrinoid adenosyltransferase (EC 2.5.1.17). Genes: BCM40_03040 (A0A1C7EEJ6)
  2 cob(II)yrinate a,c diamide + reduced [electron-transfer flavoprotein] + 2 ATP = 2 adenosylcob(III)yrinate a,c-diamide + 2 triphosphate + oxidized [electron-transfer flavoprotein] + 3 H(+) [RHEA:11528]
  2 cob(II)alamin + reduced [electron-transfer flavoprotein] + 2 ATP = 2 adenosylcob(III)alamin + 2 triphosphate + oxidized [electron-transfer flavoprotein] + 3 H(+) [RHEA:28671]
Step 2 of 7: corrinoid adenosyltransferase (EC 2.5.1.17). Genes: BCM40_11585 (A0A1C7EJ99)
  2 cob(II)alamin + reduced [electron-transfer flavoprotein] + 2 ATP = 2 adenosylcob(III)alamin + 2 triphosphate + oxidized [electron-transfer flavoprotein] + 3 H(+) [RHEA:28671]
  2 cob(II)yrinate a,c diamide + reduced [electron-transfer flavoprotein] + 2 ATP = 2 adenosylcob(III)yrinate a,c-diamide + 2 triphosphate + oxidized [electron-transfer flavoprotein] + 3 H(+) [RHEA:11528]
Step 5 of 7: adenosylcobinamide-phosphate guanylyltransferase (EC 2.7.7.62); adenosylcobinamide kinase (EC 2.7.1.156). Genes: BCM40_03015 (A0A1C7EF13)
  adenosylcob(III)inamide phosphate + GTP + H(+) = adenosylcob(III)inamide-GDP + diphosphate [RHEA:22712]
  adenosylcob(III)inamide + ATP = adenosylcob(III)inamide phosphate + ADP + H(+) [RHEA:15769]
  adenosylcob(III)inamide + GTP = adenosylcob(III)inamide phosphate + GDP + H(+) [RHEA:15765]
Step 7 of 7: adenosylcobinamide-GDP ribazoletransferase (EC 2.7.8.26). Genes: cobS (BCM40_03025, A0A1C7EFC5)
  alpha-ribazole + adenosylcob(III)inamide-GDP = adenosylcob(III)alamin + GMP + H(+) [RHEA:16049]
  alpha-ribazole 5'-phosphate + adenosylcob(III)inamide-GDP = adenosylcob(III)alamin 5'-phosphate + GMP + H(+) [RHEA:23560]

Not placed at a step:
Other members. Genes: BCM40_03035 (A0A1C7EED7), cobQ (BCM40_03020, A0A1C7EEW5), cobD (BCM40_03005, A0A1C7EG70)
